# Penicillin and cephalosporin biosynthesis - Calothrix sp. NIES-2098
KEGG pathway caln00311
Organism: Calothrix sp. NIES-2098 (Prokaryotes > Bacteria > Cyanobacteriota > Calothrix)
The steps and any description are KEGG's general ones. This genome's genes are matched to them by orthology.
Class: Metabolism > Biosynthesis of other secondary metabolites

Reactions:
  Isopenicillin N <=> Penicillin N (R04147, EC 5.1.1.17). Catalysed by isopenicillin-N epimerase: NIES2098_14720.
  Penicillin => 6-Aminopenicillanate. Penicillin + H2O <=> Carboxylate + 6-Aminopenicillanate (R02170, EC 3.5.1.11). Catalysed by penicillin G amidase: NIES2098_07450.
  Penicillin => Penicilloic acid. Penicillin + H2O <=> Penicilloic acid (R06363, EC 3.5.2.6). Catalysed by beta-lactamase class A: NIES2098_17930, NIES2098_07500.
